Uracil Degradation III (SMP0645576, PW685921)

Organism: Parabacteroides sp. 20_3
Category: Metabolite Pathway / Metabolic
Propagated by homology from SMP0002040

Description
Uracil is a pyrimidine nucleobase found in RNA, and can be used as a source of nitrogen for E. coli. There are at least three pathways through which uracil is degraded. This one begins with uracil, which originates from purine degradation. The putative monooxygenase enzyme rutA catalyzes the breakdown of uracil into peroxyaminoacrylate, using FMNH2 as a cofactor. Peroxyaminoacrylate is then broken down into both carbamic acid and 3-aminoacrylate following the addition of a water molecule by the putative isochorismatase family protein rutB. Carbamic acid can then spontaneously, with the addition of a hydrogen ion, split into an ammonium ion and a molecule of carbon dioxide. 3-aminoacrylate, on the other hand, is catalyzed by the UPF0076 protein rutC to form 2-aminoacrylic acid. This compound enters into a reaction catalyzed by protein rutD, which adds a water molecule and hydrogen ion and forms malonic semialdehyde with ammonium being a byproduct. Finally, the putative NADH dehydrogenase/NAD(P)H nitroreductase rutE complex converts malonic semialdehyde into hydroxypropionic acid, which is then used to form other necessary chemicals. The ammonium ions produced will be the important source of nitrogen for the bacteria.

Proteins
NAD(P)-dependent oxidoreductase; RidA family protein; Aminotransferase

Genes in the diagram
DXC95_03160, DXC95_17315, DXC95_02760, DXC95_09990, DXC95_12140, DXC95_07750

Compounds and other labels in the diagram
2-Aminoacrylic acid; 3-Aminoacrylate; Ammonium; an unknown oxidized electron acceptor; an unknown reduced electron acceptor; Carbamic acid; Carbon dioxide; Flavin Mononucleotide; FMNH2; Hydrogen Ion; Hydroxypropionic acid; Malonic semialdehyde; NADP; NADPH; Oxygen; Peroxyaminoacrylate; Uracil; Water